Oxidative phosphorylation in Paraphoma chrysanthemicola

Class: Energy metabolism. Proteins placed by automatic annotation (unreviewed entries).

Other members. Genes: FB567DRAFT_532966 (A0A8K0QZI7), FB567DRAFT_594827 (A0A8K0R3F7), FB567DRAFT_138507 (A0A8K0VUN4), FB567DRAFT_585837 (A0A8K0W4S3)
